Protein modification > phosphorylation > TKL protein kinase superfamily > RLCK-VIII receptor-like protein kinase families
Zea mays, MapMan bin assignment (PLAZA 5.0)

Identifier: 18.4.1.38
Parent bin: Protein modification > phosphorylation > TKL protein kinase superfamily
Child terms with annotated genes: Protein modification > phosphorylation > TKL protein kinase superfamily > RLCK-VIII receptor-like protein kinase families > receptor-like protein kinase (RLCK-VIII) (13); Protein modification > phosphorylation > TKL protein kinase superfamily > RLCK-VIII receptor-like protein kinase families > receptor-like protein kinase (RLCK-VIII-sis) (1)

Protein modification > phosphorylation > TKL protein kinase superfamily > RLCK-VIII receptor-like protein kinase families > receptor-like protein kinase (RLCK-VIII) (13):
LOC100037783 LOC100037784 LOC100193393 LOC100193882 LOC100272326 LOC100273422 LOC100273536 LOC100273920 LOC100281346 LOC103625935 LOC103650887 LOC542189 LOC606408

Protein modification > phosphorylation > TKL protein kinase superfamily > RLCK-VIII receptor-like protein kinase families > receptor-like protein kinase (RLCK-VIII-sis) (1):
LOC100285692
